L-homocysteine biosynthesis in Aestuariivirga litoralis

Class: Amino-acid biosynthesis. Proteins placed by automatic annotation (unreviewed entries).

Sub-pathway: L-homocysteine from S-adenosyl-L-homocysteine
Step 1 of 1: adenosylhomocysteinase (EC 3.13.2.1). Genes: ahcY (DK847_11720, A0A2W2B861)
  S-adenosyl-L-homocysteine + H2O = L-homocysteine + adenosine [RHEA:21708]
